L-leucine biosynthesis in Microbacterium aurantiacum

Class: Amino-acid biosynthesis. Proteins placed by automatic annotation (unreviewed entries).

Sub-pathway: L-leucine from 3-methyl-2-oxobutanoate
Step 1 of 4: 2-isopropylmalate synthase (EC 2.3.3.13). Genes: leuA (XI38_12350, A0A0M8MMX1)
  3-methyl-2-oxobutanoate + acetyl-CoA + H2O = (2S)-2-isopropylmalate + CoA + H(+) [RHEA:21524]
Step 2 of 4: 3-isopropylmalate dehydratase (EC 4.2.1.33). Genes: leuD (XI38_10970, A0A0M9VKR7), leuC (XI38_10975, A0A0N0RRC6)
  (2R,3S)-3-isopropylmalate = (2S)-2-isopropylmalate [RHEA:32287]
Step 3 of 4: 3-isopropylmalate dehydrogenase (EC 1.1.1.85). Genes: leuB (XI38_11045, A0A0M9VKR4)
  (2R,3S)-3-isopropylmalate + NAD(+) = 4-methyl-2-oxopentanoate + CO2 + NADH [RHEA:32271]
Step 4 of 4: branched-chain-amino-acid transaminase (EC 2.6.1.42). Genes: XI38_11040 (A0A0M9VKR2)
  L-isoleucine + 2-oxoglutarate = (S)-3-methyl-2-oxopentanoate + L-glutamate [RHEA:24801]
  L-valine + 2-oxoglutarate = 3-methyl-2-oxobutanoate + L-glutamate [RHEA:24813]
  L-leucine + 2-oxoglutarate = 4-methyl-2-oxopentanoate + L-glutamate [RHEA:18321]
